A KEGG organism pathway
Organism: Cryptococcus bacillisporus (Eukaryotes > Fungi > Basidiomycetes > Tremellomycetes)
Derived from the reference map by orthology, which does not show that the pathway is active here.

Reactions:
* Selenate => Adenylyl selenate. ATP + Selenate <=> Diphosphate + Adenylyl selenate (R04929, EC 2.7.7.4). Catalysed by sulfate adenylyltransferase: I312_103177 (91983222).
* Se-Methyl-L-selenocysteine => Methaneselenol. Se-Methyl-L-selenocysteine + H2O <=> Pyruvate + Ammonia + Methaneselenol (R09366, EC 4.4.1.1). Catalysed by cystathionine gamma-lyase: I312_106450 (91986493).
* L-Selenocysteine => L-Selenocystathionine. O-Phosphorylhomoserine + L-Selenocysteine <=> L-Selenocystathionine + Orthophosphate (R04944, EC 2.5.1.48). Catalysed by cystathionine gamma-synthase: I312_101786 (91981834).
* Selenohomocysteine => L-Selenomethionine. Selenohomocysteine + 5-Methyltetrahydropteroyltri-L-glutamate <=> L-Selenomethionine + Tetrahydropteroyltri-L-glutamate (R09365, EC 2.1.1.14). Catalysed by 5-methyltetrahydropteroyltriglutamate--homocysteine methyltransferase: I312_105307 (91985352).
* L-Selenomethionine => Methaneselenol. L-Selenomethionine + H2O <=> Methaneselenol + Ammonia + 2-Oxobutanoate (R04770, EC 4.4.1.1). Catalysed by cystathionine gamma-lyase: I312_106450.
* L-Selenomethionine => Selenomethionyl-tRNA(Met). ATP + L-Selenomethionine + tRNA(Met) <=> AMP + Diphosphate + Selenomethionyl-tRNA(Met) (R04773, EC 6.1.1.10). Catalysed by methionyl-tRNA synthetase: I312_100229 (91980277), I312_102389 (91982436).
* L-Selenocysteine => L-Selenocystathionine. O-Succinyl-L-homoserine + L-Selenocysteine <=> L-Selenocystathionine + Succinate (R04946, EC 2.5.1.48). Catalysed by cystathionine gamma-synthase: I312_101786.
* Selenite => Hydrogen selenide. Hydrogen selenide + 3 NADP+ + 3 H2O <=> Selenite + 3 NADPH + 5 H+ (R03596, EC 1.8.1.9). Catalysed by thioredoxin reductase (NADPH): I312_103801 (91983846).
* Methylselenic acid => Methaneselenol. 2 NADPH + 2 H+ + Methylselenic acid <=> 2 NADP+ + 2 H2O + Methaneselenol (R09372, EC 1.8.1.9). Catalysed by thioredoxin reductase (NADPH): I312_103801.

Name of this pathway: Selenocompound metabolism - Cryptococcus bacillisporus
KEGG pathway cbas00450
Class: Metabolism > Metabolism of other amino acids
